D-alanine biosynthesis in Labrys okinawensis

Class: Amino-acid biosynthesis. Proteins placed by automatic annotation (unreviewed entries).

Sub-pathway: D-alanine from L-alanine
Step 1 of 1: alanine racemase (EC 5.1.1.1). Genes: alr (C5L14_16495, A0A2S9QC08)
  L-alanine = D-alanine [RHEA:20249]
